# Folate biosynthesis - Culicoides brevitarsis
KEGG pathway cbri00790
Organism: Culicoides brevitarsis (Eukaryotes > Animals > Insects > Diptera)
Genes are placed on KEGG's reference pathway by orthology. The organism may not use every step.
Class: Metabolism > Metabolism of cofactors and vitamins

## Tetrahydrobiopterin biosynthesis, GTP => BH4 (module M00842, complete in this genome)
1) GTP => Formamidopyrimidine nucleoside triphosphate. GTP + H2O <=> Formamidopyrimidine nucleoside triphosphate (R00428, EC 3.5.4.16). Catalysed by GTP cyclohydrolase IA: Pu (134831431).
2) Formamidopyrimidine nucleoside triphosphate => 2,5-Diaminopyrimidine nucleoside triphosphate. Formamidopyrimidine nucleoside triphosphate + H2O <=> 2,5-Diaminopyrimidine nucleoside triphosphate + Formate (R05046, EC 3.5.4.16). Catalysed by GTP cyclohydrolase IA: Pu.
3) 2,5-Diaminopyrimidine nucleoside triphosphate <=> 2,5-Diamino-6-(5'-triphosphoryl-3',4'-trihydroxy-2'-oxopentyl)-amino-4-oxopyrimidine (R05048, EC 3.5.4.16). Catalysed by GTP cyclohydrolase IA: Pu.
4) 2,5-Diamino-6-(5'-triphosphoryl-3',4'-trihydroxy-2'-oxopentyl)-amino-4-oxopyrimidine => 7,8-Dihydroneopterin 3'-triphosphate. 7,8-Dihydroneopterin 3'-triphosphate + H2O <=> 2,5-Diamino-6-(5'-triphosphoryl-3',4'-trihydroxy-2'-oxopentyl)-amino-4-oxopyrimidine (R04639, EC 3.5.4.16). Catalysed by GTP cyclohydrolase IA: Pu.
5) 7,8-Dihydroneopterin 3'-triphosphate => 6-Pyruvoyltetrahydropterin. 7,8-Dihydroneopterin 3'-triphosphate <=> 6-Pyruvoyltetrahydropterin + Triphosphate (R04286, EC 4.2.3.12). Catalysed by 6-pyruvoyltetrahydropterin/6-carboxytetrahydropterin synthase: purple (134830940).
6) 6-Pyruvoyltetrahydropterin => Tetrahydrobiopterin. Tetrahydrobiopterin + 2 NADP+ <=> 6-Pyruvoyltetrahydropterin + 2 NADPH + 2 H+ (R08208, EC 1.1.1.153). Catalysed by sepiapterin reductase: 134827488, 134835873.

## Tetrahydrofolate biosynthesis, GTP => THF (module M00126, partly present)
1) GTP => Formamidopyrimidine nucleoside triphosphate. Reaction R00428 (Pu), as in step 1 of module M00842.
2) Formamidopyrimidine nucleoside triphosphate => 2,5-Diaminopyrimidine nucleoside triphosphate. Reaction R05046 (Pu), as in step 2 of module M00842.
3) 2,5-Diaminopyrimidine nucleoside triphosphate => 2,5-Diamino-6-(5'-triphosphoryl-3',4'-trihydroxy-2'-oxopentyl)-amino-4-oxopyrimidine. Reaction R05048 (Pu), as in step 3 of module M00842.
4) 2,5-Diamino-6-(5'-triphosphoryl-3',4'-trihydroxy-2'-oxopentyl)-amino-4-oxopyrimidine => 7,8-Dihydroneopterin 3'-triphosphate. Reaction R04639 (Pu), as in step 4 of module M00842.
5) 7,8-Dihydroneopterin 3'-triphosphate => Dihydroneopterin phosphate. Reaction R04638. No gene is listed for this step.
6) Dihydroneopterin phosphate => 7,8-Dihydroneopterin. Reaction R04621. No gene is listed for this step.
* Alternative to steps 5-6: 7,8-Dihydroneopterin 3'-triphosphate => 7,8-Dihydroneopterin. 7,8-Dihydroneopterin 3'-triphosphate + 3 H2O <=> 7,8-Dihydroneopterin + 3 Orthophosphate (R04620, EC 3.1.3.1). Catalysed by alkaline phosphatase: 134826951, 134832531, 134833113, 134833687, 134833786, 134833787, 134834490, 134835073, 134835350, 134836432, 134836936, 134838375.
7) 7,8-Dihydroneopterin => 6-(Hydroxymethyl)-7,8-dihydropterin. Reaction R03504. No gene is listed for this step.
8) 6-(Hydroxymethyl)-7,8-dihydropterin => 6-Hydroxymethyl-7,8-dihydropterin diphosphate. Reaction R03503. No gene is listed for this step.
9) From the product of step 7: 6-(Hydroxymethyl)-7,8-dihydropterin => Dihydropteroate. Reaction R03066. No gene is listed for this step.
10) From the product of step 8: 6-Hydroxymethyl-7,8-dihydropterin diphosphate => Dihydropteroate. Reaction R03067. No gene is listed for this step.
11) Dihydropteroate => Dihydrofolate. ATP + Dihydropteroate + L-Glutamate <=> ADP + Orthophosphate + Dihydrofolate (R02237, EC 6.3.2.17). Catalysed by folylpolyglutamate synthase: 134829435.
12) Dihydrofolate <=> Tetrahydrofolate. Tetrahydrofolate + NAD+ <=> Dihydrofolate + NADH + H+ (R00936, EC 1.5.1.3). Catalysed by dihydrofolate reductase: Dhfr (134829693). Alternatively: Tetrahydrofolate + NADP+ <=> Dihydrofolate + NADPH + H+ (R00939, EC 1.5.1.3). Catalysed by dihydrofolate reductase: Dhfr.

## Molybdenum cofactor biosynthesis, GTP => molybdenum cofactor (module M00880, partly present)
1) GTP => (8S)-3',8-Cyclo-7,8-dihydroguanosine 5'-triphosphate. GTP + S-Adenosyl-L-methionine + Reduced acceptor <=> (8S)-3',8-Cyclo-7,8-dihydroguanosine 5'-triphosphate + 5'-Deoxyadenosine + L-Methionine + Acceptor (R09394, EC 4.1.99.22). Catalysed by GTP 3',8-cyclase / cyclic pyranopterin monophosphate synthase: Mocs1 (134830929).
2) (8S)-3',8-Cyclo-7,8-dihydroguanosine 5'-triphosphate => Precursor Z. (8S)-3',8-Cyclo-7,8-dihydroguanosine 5'-triphosphate + H2O <=> Precursor Z + Diphosphate (R11372, EC 4.6.1.17). Catalysed by GTP 3',8-cyclase / cyclic pyranopterin monophosphate synthase: Mocs1.
3) Precursor Z => Molybdopterin. Reaction R09395. No gene is listed for this step.
4) Molybdopterin => Adenylated molybdopterin. ATP + Molybdopterin <=> Diphosphate + Adenylated molybdopterin (R09726, EC 2.7.7.75). Catalysed by gephyrin: cin (134827351).
5) Adenylated molybdopterin => Molybdoenzyme molybdenum cofactor. Adenylated molybdopterin + Molybdate <=> Molybdoenzyme molybdenum cofactor + AMP + H2O (R09735, EC 2.10.1.1). Catalysed by gephyrin: cin.

## Further reactions
* 7,8-Dihydroneopterin 3'-triphosphate => 6-Carboxy-5,6,7,8-tetrahydropterin. 7,8-Dihydroneopterin 3'-triphosphate + H2O <=> 6-Carboxy-5,6,7,8-tetrahydropterin + Acetaldehyde + Triphosphate (R09959, EC 4.1.2.50). Catalysed by 6-pyruvoyltetrahydropterin/6-carboxytetrahydropterin synthase: purple.
* Dihydrofolate <=> Folate. Dihydrofolate + NAD+ <=> Folate + NADH + H+ (R02235, EC 1.5.1.3). Catalysed by dihydrofolate reductase: Dhfr.
* Folate => Tetrahydrofolate. Tetrahydrofolate + 2 NAD+ <=> Folate + 2 NADH + 2 H+ (R00937, EC 1.5.1.3). Catalysed by dihydrofolate reductase: Dhfr.
* Tetrahydrofolate <=> THF-L-glutamate. ATP + Tetrahydrofolate + L-Glutamate <=> ADP + Orthophosphate + THF-L-glutamate (R00942, EC 6.3.2.17). Catalysed by folylpolyglutamate synthase: 134829435.
* Folate => Tetrahydrofolate. Tetrahydrofolate + 2 NADP+ <=> Folate + 2 NADPH + 2 H+ (R00940, EC 1.5.1.3). Catalysed by dihydrofolate reductase: Dhfr.
* Dihydrofolate <=> Folate. Dihydrofolate + NADP+ <=> Folate + NADPH + H+ (R02236, EC 1.5.1.3). Catalysed by dihydrofolate reductase: Dhfr.
* 6-Pyruvoyltetrahydropterin => 6-Lactoyl-5,6,7,8-tetrahydropterin. 6-Lactoyl-5,6,7,8-tetrahydropterin + NADP+ <=> 6-Pyruvoyltetrahydropterin + NADPH + H+ (R04285, EC 1.1.1.21). Catalysed by aldehyde reductase: 134829429, 134830176, 134830246, 134830268, 134830852.
* 6-Lactoyl-5,6,7,8-tetrahydropterin => Tetrahydrobiopterin. Tetrahydrobiopterin + NADP+ <=> 6-Lactoyl-5,6,7,8-tetrahydropterin + NADPH + H+ (R01813, EC 1.1.1.153). Catalysed by sepiapterin reductase: 134827488, 134835873.
* Tetrahydrobiopterin => 4a-Hydroxytetrahydrobiopterin. L-Phenylalanine + Tetrahydrobiopterin + Oxygen <=> L-Tyrosine + 4a-Hydroxytetrahydrobiopterin (R07211, EC 1.14.16.1). Catalysed by phenylalanine-4-hydroxylase: 134829380.
* Dihydrobiopterin <=> Tetrahydrobiopterin. Dihydrobiopterin + NADH + H+ <=> Tetrahydrobiopterin + NAD+ (R01793, EC 1.5.1.34). Catalysed by dihydropteridine reductase: Dhpr (134832315).
* Tetrahydrobiopterin => 4a-Hydroxytetrahydrobiopterin. L-Tyrosine + Tetrahydrobiopterin + Oxygen <=> 3,4-Dihydroxy-L-phenylalanine + 4a-Hydroxytetrahydrobiopterin (R07212, EC 1.14.16.2). Catalysed by tyrosine 3-monooxygenase: ple (134832899).
* Tetrahydrobiopterin => 4a-Hydroxytetrahydrobiopterin. L-Tryptophan + Tetrahydrobiopterin + Oxygen <=> 5-Hydroxy-L-tryptophan + 4a-Hydroxytetrahydrobiopterin (R07213, EC 1.14.16.4). Catalysed by tryptophan 5-monooxygenase: Trhn (134831023).
* Dihydrobiopterin <=> Tetrahydrobiopterin. Dihydrobiopterin + NADPH + H+ <=> Tetrahydrobiopterin + NADP+ (R01794, EC 1.5.1.34). Catalysed by dihydropteridine reductase: Dhpr.
* 7,8-Dihydrobiopterin => Tetrahydrobiopterin. Tetrahydrobiopterin + NADP+ <=> 7,8-Dihydrobiopterin + NADPH + H+ (R11765, EC 1.5.1.3). Catalysed by dihydrofolate reductase: Dhfr.
* Sepiapterin => 7,8-Dihydrobiopterin. 7,8-Dihydrobiopterin + NADP+ <=> Sepiapterin + NADPH + H+ (R02975, EC 1.1.1.153). Catalysed by sepiapterin reductase: 134827488, 134835873.
* 6-Pyruvoyltetrahydropterin => 6-(1'-Hydroxy-2'-oxopropyl)-tetrahydropterin. 6-(1'-Hydroxy-2'-oxopropyl)-tetrahydropterin + NADP+ <=> 6-Pyruvoyltetrahydropterin + NADPH + H+ (R11763, EC 1.1.1.153). Catalysed by sepiapterin reductase: 134827488, 134835873.
* 6-(1'-Hydroxy-2'-oxopropyl)-tetrahydropterin => Tetrahydrobiopterin. Tetrahydrobiopterin + NADP+ <=> 6-(1'-Hydroxy-2'-oxopropyl)-tetrahydropterin + NADPH + H+ (R11764, EC 1.1.1.21). Catalysed by aldehyde reductase: 134829429, 134830176, 134830246, 134830268, 134830852.
* Molybdoenzyme molybdenum cofactor => Thio-molybdenum cofactor. Molybdoenzyme molybdenum cofactor + L-Cysteine + Reduced acceptor + H+ <=> Thio-molybdenum cofactor + L-Alanine + H2O + Acceptor (R11583, EC 2.8.1.9). Catalysed by molybdenum cofactor sulfurtransferase: mal (134833438).
* THF-polyglutamate <=> THF-polyglutamate. ATP + THF-polyglutamate(n) + L-Glutamate <=> ADP + Orthophosphate + THF-polyglutamate(n+1) (R04241, EC 6.3.2.17). Catalysed by folylpolyglutamate synthase: 134829435.
* THF-polyglutamate => Tetrahydrofolate. THF-polyglutamate + (n-1) H2O <=> Tetrahydrofolate + (n-1) L-Glutamate (R04242, EC 3.4.19.9). Catalysed by gamma-glutamyl hydrolase: 134826961, 134827345, 134829685, 134838000.

## Modules complete in this genome
* Tetrahydrobiopterin biosynthesis, GTP => BH4 (M00842)
